# Pantothenate and CoA biosynthesis - Sphingomonas sanguinis
KEGG pathway ssag00770
Organism: Sphingomonas sanguinis (Prokaryotes > Bacteria > Alphaproteobacteria > Sphingomonas)
Projected from a reference pathway through KEGG orthologs, so not all of it need apply to this organism.
Class: Metabolism > Metabolism of cofactors and vitamins

Coenzyme A biosynthesis, pantothenate => CoA (module M00120, complete in this genome)
1. Pantothenate => D-4'-Phosphopantothenate. ATP + Pantothenate <=> ADP + D-4'-Phosphopantothenate (R03018, EC 2.7.1.33). Catalysed by type III pantothenate kinase: KV697_04110.
2. D-4'-Phosphopantothenate => (R)-4'-Phosphopantothenoyl-L-cysteine. CTP + D-4'-Phosphopantothenate + L-Cysteine <=> CMP + Diphosphate + (R)-4'-Phosphopantothenoyl-L-cysteine (R04231, EC 6.3.2.5). Catalysed by phosphopantothenoylcysteine decarboxylase / phosphopantothenate---cysteine ligase: coaBC (KV697_17990).
3. (R)-4'-Phosphopantothenoyl-L-cysteine => Pantetheine 4'-phosphate. (R)-4'-Phosphopantothenoyl-L-cysteine <=> Pantetheine 4'-phosphate + CO2 (R03269, EC 4.1.1.36). Catalysed by phosphopantothenoylcysteine decarboxylase / phosphopantothenate---cysteine ligase: coaBC.
4. Pantetheine 4'-phosphate <=> Dephospho-CoA. ATP + Pantetheine 4'-phosphate <=> Diphosphate + Dephospho-CoA (R03035, EC 2.7.7.3). Catalysed by pantetheine-phosphate adenylyltransferase: coaD (KV697_08870).
5. Dephospho-CoA => CoA. ATP + Dephospho-CoA <=> ADP + CoA (R00130, EC 2.7.1.24). Catalysed by dephospho-CoA kinase: coaE (KV697_12385).

Pantothenate biosynthesis, valine/L-aspartate => pantothenate (module M00119, partly present)
1. L-Valine <=> 3-Methyl-2-oxobutanoic acid. L-Valine + 2-Oxoglutarate <=> 3-Methyl-2-oxobutanoic acid + L-Glutamate (R01214, EC 2.6.1.42). Catalysed by branched-chain amino acid aminotransferase: KV697_19385.
2. 3-Methyl-2-oxobutanoic acid => 2-Dehydropantoate. 5,10-Methylenetetrahydrofolate + 3-Methyl-2-oxobutanoic acid + H2O <=> Tetrahydrofolate + 2-Dehydropantoate (R01226, EC 2.1.2.11). Catalysed by 3-methyl-2-oxobutanoate hydroxymethyltransferase: panB (KV697_02895).
3. 2-Dehydropantoate <=> (R)-Pantoate. Reaction R02472. No gene is listed for this step.
4. New starting compound: L-Aspartate => beta-Alanine. Reaction R00489. No gene is listed for this step.
5. (R)-Pantoate + beta-Alanine => Pantothenate. ATP + (R)-Pantoate + beta-Alanine <=> AMP + Diphosphate + Pantothenate (R02473, EC 6.3.2.1). Catalysed by pantoate--beta-alanine ligase: panC (KV697_15210).

Further reactions
  Pantetheine 4'-phosphate <=> Dephospho-CoA. Dephospho-CoA + H2O <=> Pantetheine 4'-phosphate + AMP (R03036, EC 3.6.1.9). Catalysed by nucleoside triphosphate diphosphatase: mazG (KV697_02510).
  CoA + Apo-[acyl-carrier protein] => Acyl-carrier protein + Adenosine 3',5'-bisphosphate. CoA + Apo-[acyl-carrier protein] <=> Adenosine 3',5'-bisphosphate + Acyl-carrier protein (R01625, EC 2.7.8.7). Catalysed by holo-[acyl-carrier protein] synthase: acpS (KV697_12000).
  Pyruvate => (S)-2-Acetolactate. (S)-2-Acetolactate + CO2 <=> 2 Pyruvate (R00226, EC 2.2.1.6). Catalysed by acetolactate synthase I/II/III large subunit: KV697_05430, KV697_18720; acetolactate synthase I/III small subunit: ilvN (KV697_05435).
  (S)-2-Acetolactate => (R)-2,3-Dihydroxy-3-methylbutanoate. (R)-2,3-Dihydroxy-3-methylbutanoate + NADP+ <=> (S)-2-Acetolactate + NADPH + H+ (R04439, EC 1.1.1.86). Catalysed by ketol-acid reductoisomerase: ilvC (KV697_05440).
  (R)-2,3-Dihydroxy-3-methylbutanoate => 3-Methyl-2-oxobutanoic acid. (R)-2,3-Dihydroxy-3-methylbutanoate <=> 3-Methyl-2-oxobutanoic acid + H2O (R04441, EC 4.2.1.9). Catalysed by dihydroxy-acid dehydratase: ilvD (KV697_02780).
  Pantetheine => Pantetheine 4'-phosphate. ATP + Pantetheine <=> ADP + Pantetheine 4'-phosphate (R02971, EC 2.7.1.33). Catalysed by type III pantothenate kinase: KV697_04110.
  N-((R)-Pantothenoyl)-L-cysteine => (R)-4'-Phosphopantothenoyl-L-cysteine. ATP + N-((R)-Pantothenoyl)-L-cysteine <=> ADP + (R)-4'-Phosphopantothenoyl-L-cysteine (R04391, EC 2.7.1.33). Catalysed by type III pantothenate kinase: KV697_04110.

Modules complete in this genome
  Valine/isoleucine biosynthesis, pyruvate => valine / 2-oxobutanoate => isoleucine (M00019)
  Coenzyme A biosynthesis, pantothenate => CoA (M00120)
